Lipid IV(A) biosynthesis in Hyphomicrobium album

Class: Glycolipid biosynthesis. Proteins placed by automatic annotation (unreviewed entries).

Sub-pathway: lipid IV(A) from (3R)-3-hydroxytetradecanoyl-[acyl-carrier-protein] and UDP-N-acetyl-alpha-D-glucosamine
Step 1 of 6: acyl-[acyl-carrier-protein]--UDP-N-acetylglucosamine O-acyltransferase (EC 2.3.1.129). Genes: lpxA (GIW81_03495, A0A6I3KGG4)
  a (3R)-hydroxyacyl-[ACP] + UDP-N-acetyl-alpha-D-glucosamine = a UDP-3-O-[(3R)-3-hydroxyacyl]-N-acetyl-alpha-D-glucosamine + holo-[ACP] [RHEA:67812]
Step 2 of 6: UDP-3-O-acyl-N-acetylglucosamine deacetylase (EC 3.5.1.108). Genes: lpxC (GIW81_14115, A0A6I3KNI8)
  a UDP-3-O-[(3R)-3-hydroxyacyl]-N-acetyl-alpha-D-glucosamine + H2O = a UDP-3-O-[(3R)-3-hydroxyacyl]-alpha-D-glucosamine + acetate [RHEA:67816]
Step 6 of 6: tetraacyldisaccharide 4'-kinase (EC 2.7.1.130). Genes: lpxK (GIW81_14375, A0A6I3KP18)
  a lipid A disaccharide + ATP = a lipid IVA + ADP + H(+) [RHEA:67840]
